Organism: Solanum tuberosum
Source: MapMan bin assignment (PLAZA 5.0)

Genes assigned to this bin (1):
- PGSC0003DMG400018290

MapMan bin: Protein modification > phosphorylation > protein kinase (Haspin)
Identifier: 18.4.11
Parent bin: Protein modification > phosphorylation
